Oxidative phosphorylation in Chitinimonas arctica

Class: Energy metabolism. Proteins placed by automatic annotation (unreviewed entries).

Member: cytochrome-c oxidase (EC 7.1.1.9). Genes: ccoN (FNU76_05080, A0A516SC99), ctaD (FNU76_14575, A0A516SH42)
  4 Fe(II)-[cytochrome c] + O2 + 8 H(+)(in) = 4 Fe(III)-[cytochrome c] + 2 H2O + 4 H(+)(out) [RHEA:11436]
Other members. Genes: ccoP (FNU76_05065, A0A516SC93)
